EMBL GEMs Halobacteriovorax marinus SJ, a genome-scale metabolic model of Halobacteriovorax marinus SJ: subsystems with one or two reactions
The model file names no subsystems; reactions are grouped by the subsystem or pathway that their identifiers have in BiGG, VMH, KEGG or MetaCyc, so a group may be only a fragment of its pathway.

Ubiquinone and other terpenoid-quinone biosynthesis
1. 2 succinyl 6 hydroxy 2 4 cyclohexadiene 1 carboxylate synthase (2S6HCCi), EC 2.2.1.9, 2.5.1.64, 4.1.1.71
   2-Oxoglutarate + H+ + Isochorismate -> 2-Succinyl-6-hydroxy-2,4-cyclohexadiene-1-carboxylate + CO2 + Pyruvate  (cytosol)
   Genes: WP_014244283.1

Benzoate degradation
1. 3-oxoadipyl-CoA thiolase (3OXCOAT), EC 2.3.1.174
   CoA + 3-Oxoadipyl-CoA -> Acetyl-CoA + Succinyl-CoA  (cytosol)
   Genes: WP_014242923.1 or WP_014244595.1

Urea cycle and metabolism of amino groups
1. 4-Aminobutyraldehyde:NAD+ oxidoreductase (4ABUTD), EC 1.2.1.3
   4-Aminobutanal + H2O + NADP+ -> 4-Aminobutanoate + 2 H+ + NADPH  (cytosol)
   Genes: WP_014244340.1

Propanoate metabolism
1. Acetyl-CoA synthase (propionate) (ACS2), EC 6.2.1.17
   ATP + CoA + Propionate (n-C3:0) -> AMP + Propanoyl-CoA + Diphosphate  (cytosol)
   Genes: WP_014243656.1
2. (S)-Methylmalonate semialdehyde:NAD+ oxidoreductase (CoA-propanoylating) (MMTSAO), EC 1.2.1.27
   CoA + NAD+ + (S)-Methylmalonate semialdehyde -> CO2 + NADH + Propanoyl-CoA  (cytosol)
   Genes: WP_014243289.1

Amino Acid Metabolism
1. L-alanine dehydrogenase (ALAD_L), EC 1.4.1.1
   L-Alanine + H2O + NAD+ -> H+ + NADH + Ammonium + Pyruvate  (cytosol)
   Genes: WP_014243949.1
2. PUTA3, EC 1.2.1.88
   L-Glutamate 5-semialdehyde + H2O + NAD+ -> L-Glutamate + 2 H+ + NADH  (cytosol)
   Genes: WP_014244651.1

Glycerolipid metabolism
1. Alcohol dehydrogenase  glycerol  NADP (ALCD19y), EC 1.1.1.72
   D-Glyceraldehyde + H+ + NADPH -> Glycerol + NADP+  (cytosol)
   Genes: WP_014243707.1
2. D-Glyceraldehyde dehydrogenase (GLYALDDr), EC 1.2.1.3
   D-Glyceraldehyde + H2O + NAD+ -> (R)-Glycerate + 2 H+ + NADH  (cytosol)
   Genes: WP_014244340.1

Redox Metabolism
1. Peroxidase (multiple substrates) (PRDX), EC 1.11.1.7
   Hydrogen peroxide + Methanol -> Formaldehyde + 2 H2O  (cytosol)
   Genes: WP_014245056.1
2. Aldehyde dehydrogenase  formaldehyde  NAD (ALDD1), EC 1.2.1.46
   Formaldehyde + H2O + NAD+ -> Formate + 2 H+ + NADH  (cytosol)
   Genes: WP_044557710.1

Sulfur metabolism
1. FMNH2 dependent monooxygenase (FDMOtau)
   Reduced FMN + O2 + Taurine -> Aminoacetaldehyde + FMN + H+ + H2O + Sulfite  (cytosol)
2. Aminoacetaldehyde oxidation (ALDD31)
   Aminoacetaldehyde + H2O + NAD+ -> Glycine + 2 H+ + NADH  (cytosol)
   Genes: WP_014244340.1

beta-Alanine metabolism
1. B alanine pyruvate aminotransferase (APATr), EC 2.6.1.18
   Beta-Alanine + Pyruvate <-> L-Alanine + Malonate semialdehyde  (cytosol)

Aromatic Compound degradation
1. Benzaldehyde dehydrogenase (BZDH), EC 1.2.1.29
   H2O + NAD+ + Benzaldehyde -> 2 H+ + NADH + Benzoate  (cytosol)
   Genes: WP_014243780.1
2. VNDH 2 (VNDH_2), EC 1.2.1.64
   H2O + NAD+ + 4-Hydroxybenzaldehyde -> 4-Hydroxybenzoate + 2 H+ + NADH  (cytosol)
   Genes: WP_014243780.1

Membrane bioenergetics
1. Menauinol oxidase  72 protons (CYTB_B3)
   4 H+ [cytosol] + 0.5 O2 [cytosol] + Menaquinol 7 [cytosol] -> H2O [cytosol] + 4 H+ [extracellular space] + Menaquinone 7 [cytosol]
2. FMN reductase  NADPH dependent (FMNRy)
   FMN + H+ + NADPH -> NADP+ + Flavin mononucleotide reduced  (cytosol)
   Genes: WP_014245603.1

Lysine biosynthesis
1. Dihydrodipicolinate reductase (NADH) reversible (DHDPRx_r), EC 1.3.1.26
   2,3-Dihydrodipicolinate + H+ + NADH <-> NAD+ + 2,3,4,5-Tetrahydrodipicolinate  (cytosol)
   Genes: WP_014244352.1

UTP/CTP de novo Synthesis
1. DHORD3, EC 1.3.3.1
   (S)-Dihydroorotate + Menaquinone 6 <-> Orotate + Menaquinol 6  (cytosol)
   Genes: WP_014245081.1

Polyprenyl Metabolism
1. Decaprenyl synthase (DPPS), EC 2.5.1.91
   Farnesyl diphosphate + 7 Isopentenyl diphosphate -> 7 Diphosphate + All trans Decaprenyl diphosphate  (cytosol)
   Genes: WP_014242953.1
2. Undecaprenyl-diphosphate synthase (UDPDPS)
   Isopentenyl diphosphate + All trans Decaprenyl diphosphate -> Diphosphate + Undecaprenyl diphosphate  (cytosol)
   Genes: WP_014242953.1

Phosphate and sulfur
1. FmnRD dependent monooxygenase  methanesulfonate (FDMO_1)
   Methanesulfonate + O2 + Flavin mononucleotide reduced -> Formaldehyde + FMN + H+ + H2O + Sulfite  (cytosol)
2. FMN dependent monooxygenase  sulfoacetate (FDMO5_1)
   O2 + Flavin mononucleotide reduced + Sulfoacetate -> FMN + Glyoxylate + H+ + H2O + Sulfite  (cytosol)

Putative Transporters
1. D-galactarte transport via proton symport, reversible (GALCTt2r)
   D-Galactarate [extracellular space] + H+ [extracellular space] <-> D-Galactarate [cytosol] + H+ [cytosol]

Glycine, serine and threonine metabolism
1. Glycine-cleavage complex (GCCa), EC 1.4.4.2
   Glycine + H+ + Lipoylprotein -> CO2 + S Aminomethyldihydrolipoylprotein  (cytosol)

One carbon pool by folate
1. Glycine cleavage complex (GCCb), EC 2.1.2.10
   5,6,7,8-Tetrahydrofolate + S Aminomethyldihydrolipoylprotein -> 5,10-Methylenetetrahydrofolate + Ammonium + Dihydrolipolprotein  (cytosol)
   Genes: WP_014245856.1 and WP_014245857.1

Glutathione metabolism
1. Glutathione peridoxase (GTHPi), EC 1.11.1.9
   2 Reduced glutathione + Hydrogen peroxide -> Oxidized glutathione + 2 H2O  (cytosol)
   Genes: WP_014243410.1 or WP_014243535.1 or WP_014244259.1
2. 5-Oxoproline amidohydrolase (ATP-hydrolysing) (ir) (OPAH), EC 3.5.2.9
   ATP + 2 H2O + 5-Oxoproline -> ADP + L-Glutamate + H+ + Phosphate  (cytosol)

Other Amino Acid Metabolism
1. G glutamyltransferase (GTMLT), EC 2.3.2.2
   L-Alanine + Reduced glutathione -> Cys-Gly + 5 L Glutamyl L alanine  (cytosol)
   Genes: WP_014244956.1

Butanoate metabolism
1. HCO3 equilibration reaction (HCO3E), EC 4.2.1.1
   CO2 + H2O <-> H+ + Bicarbonate  (cytosol)
   Genes: WP_014243591.1 (can also be spontaneous)

Terpenoid backbone biosynthesis
1. Hydroxymethylglutaryl-CoA lyase (HMGL), EC 4.1.3.4
   Hydroxymethylglutaryl CoA -> Acetoacetate + Acetyl-CoA  (cytosol)
   Genes: WP_014244585.1

Fatty acid elongation
1. B-ketoacyl synthetase (palmitate, n-C16:0) (KAS8), EC 2.3.1.85
   Acetyl-CoA + 20 H+ + 7 Malonyl-CoA + 14 NADPH -> 7 CO2 + 8 CoA + 6 H2O + Hexadecanoate (n-C16:0) + 14 NADP+  (cytosol)
   Genes: WP_014243981.1 and WP_014245344.1

Photosynthesis
1. Mehler reaction (MEHLER), EC 1.6.3.2
   H+ + NADPH + 0.5 O2 -> H2O + NADP+  (cytosol)
   Genes: WP_044557230.1

1 2 Propanediol Catabolism
1. Methylmalonate-semialdehyde dehydrogenase (propanol) (MMSAD2), EC 1.2.1.87
   CoA + NAD+ + Propanal <-> H+ + NADH + Propanoyl-CoA  (cytosol)
   Genes: WP_014243289.1

Inositol Metabolism
1. Methylmalonate-semialdehyde dehydrogenase (malonic semialdehyde) (MMSAD3), EC 1.2.1.27
   CoA + Malonate semialdehyde + NAD+ -> Acetyl-CoA + CO2 + NADH  (cytosol)
   Genes: WP_014243289.1

Other
1. Ammomnium proton dissociation (NH3c)
   H+ + Ammonia <-> Ammonium  (cytosol)
   Genes: none (spontaneous)

Biomass and maintenance functions
1. Nucleoside-triphosphatase (ATP) (NTP1), EC 3.6.4.9
   ATP + H2O -> ADP + H+ + Phosphate  (cytosol)
   Genes: WP_014243345.1 or WP_014244385.1 or WP_014245763.1
2. ATP maintenance requirement (ATPM), EC 3.6.1.15, 3.6.1.3, 3.6.1.5
   ATP + H2O -> ADP + H+ + Phosphate  (cytosol)
   Genes: none (spontaneous)

Nitrite metabolism
1. NTRARz
   Nitrate + Reduced thioredoxin -> H2O + Nitrite + Oxidized thioredoxin  (cytosol)
   Genes: WP_014245199.1

Gluconeogenesis
1. Pyruvate dehydrogenase (lipoamide) (PDHa), EC 1.2.4.1
   H+ + Pyruvate + Lipoamide -> CO2 + S-Acetyldihydrolipoamide  (cytosol)
   Genes: WP_014243363.1
2. Pyruvate dehydrogenase (dihydrolipoamide) reversible (PDHbr), EC 2.3.1.12
   CoA + S-Acetyldihydrolipoamide <-> Acetyl-CoA + Dihydrolipoamide  (cytosol)

Vitamins and Cofactor Biosynthesis
1. Phosphopantothenate-cysteine ligase (PPNCL), EC 6.3.2.5
   D-4'-Phosphopantothenate + CTP + L-Cysteine -> N-((R)-4-Phosphopantothenoyl)-L-cysteine + CDP + H+ + Phosphate  (cytosol)
   Genes: WP_014243297.1

Nucleotides and nucleic acids
1. Phosphoribosylaminoimidazole synthetase (PRAIS_1), EC 6.3.3.1
   ATP + 2-(Formamido)-N1-(5-phospho-D-ribosyl)acetamidine -> ADP + 5-amino-1-(5-phospho-D-ribosyl)imidazole + H+ + Phosphate  (cytosol)
   Genes: WP_014244237.1

Vitamin B6 metabolism
1. Pyridoxine oxidase (PYDXNO), EC 1.4.3.5
   O2 + Pyridoxine -> Hydrogen peroxide + Pyridoxal  (cytosol)
   Genes: WP_014245138.1

Pyridoxine Metabolism
1. Pyridoxal oxidase (PYDXO), EC 1.4.3.5
   2 Hydrogen peroxide + Pyridoxamine -> 2 H2O + Ammonium + 0.5 O2 + Pyridoxal  (cytosol)
   Genes: WP_014245138.1

Glycogen and sucrose metabolism
1. Sucrose phosphate synthase (SPS), EC 2.4.1.14
   D-Fructose 6-phosphate + UDPglucose -> H+ + Sucrose 6-phosphate + UDP  (cytosol)
   Genes: WP_014244969.1

Oxidoreduction of electron transfer metabolites
1. Succinyl-coA reductase (NADPH) (SSCOARy), EC 1.2.1.76
   H+ + NADPH + Succinyl-CoA <-> CoA + NADP+ + Succinic semialdehyde  (cytosol)
   Genes: WP_014243780.1

Cofactor and Prosthetic Group Metabolism
1. Hydrogen peroxide reductase (thioredoxin) (THIORDXi), EC 1.11.1.16
   Hydrogen peroxide + Reduced thioredoxin -> 2 H2O + Oxidized thioredoxin  (cytosol)
   Genes: WP_014244259.1 or (WP_014242992.1 and WP_014245155.1)

ATP-driven transport
1. L-threonine transport via ABC system (THRabc)
   ATP [cytosol] + H2O [cytosol] + L-Threonine [extracellular space] -> ADP [cytosol] + H+ [cytosol] + Phosphate [cytosol] + L-Threonine [cytosol]
   Genes: WP_014244297.1 and WP_014244298.1 and WP_014244299.1 and WP_014244301.1 and WP_044557999.1

Tryptophan metabolism
1. Tryptophan transaminase (TRPTA), EC 2.6.1.27
   2-Oxoglutarate + L-Tryptophan <-> L-Glutamate + Indolepyruvate  (cytosol)
   Genes: WP_014245535.1